CMP-3-deoxy-D-manno-octulosonate biosynthesis in Mucilaginibacter gotjawali

Class: Nucleotide-sugar biosynthesis. Proteins placed by automatic annotation (unreviewed entries).

Sub-pathway: CMP-3-deoxy-D-manno-octulosonate from 3-deoxy-D-manno-octulosonate and CTP
Step 1 of 1: 3-deoxy-manno-octulosonate cytidylyltransferase (EC 2.7.7.38). Genes: kpsU (MgSA37_03402, A0A0X8X3X1)
  3-deoxy-alpha-D-manno-oct-2-ulosonate + CTP = CMP-3-deoxy-beta-D-manno-octulosonate + diphosphate [RHEA:23448]

Not placed at a step:
Other members. Genes: kdsB (FHS11_004002, A0A839SJT0)
